Organism: Kushneria marisflavi. Proteins placed by automatic annotation (unreviewed entries).

Sub-pathway: 5-phospho-alpha-D-ribose 1-diphosphate from D-ribose 5-phosphate (route I)
Step 1 of 1: ribose-phosphate diphosphokinase (EC 2.7.6.1). Genes: prs (B9H00_15070, A0A240USW9)
  D-ribose 5-phosphate + ATP = 5-phospho-alpha-D-ribose 1-diphosphate + AMP + H(+) [RHEA:15609]

Pathway: 5-phospho-alpha-D-ribose 1-diphosphate biosynthesis (metabolic intermediate biosynthesis) in Kushneria marisflavi.
